# Protein biosynthesis > organelle machinery > plastidial ribosome > large ribosomal subunit proteome > component psRPL18

Organism: Brassica napus
Source: MapMan bin assignment (PLAZA 5.0)

Genes assigned to this bin (2):
- A08p04780
- C08p05150

Identifier: 17.7.2.1.16
Parent bin: Protein biosynthesis > organelle machinery > plastidial ribosome > large ribosomal subunit proteome
